Bacterial secretion system - Vagococcus fluvialis
KEGG pathway vfv03070
Organism: Vagococcus fluvialis (Prokaryotes > Bacteria > Bacilli > Vagococcus)
The steps and any description are KEGG's general ones. This genome's genes are matched to them by orthology.
Class: Environmental Information Processing > Membrane transport

[Genes]
  secE (K5K99_14290): preprotein translocase subunit SecE [K03073]
  secG (K5K99_12260): preprotein translocase subunit SecG [K03075]
  secY (K5K99_02090): preprotein translocase subunit SecY [K03076]
  yajC (K5K99_00700): preprotein translocase subunit YajC [K03210]
  yajC (K5K99_06105): preprotein translocase subunit YajC [K03210]
  K5K99_02495: YidC/Oxa1 family membrane protein insertase [K03217]
  yidC (K5K99_08480): membrane protein insertase YidC [K03217]
  secA (K5K99_12070): preprotein translocase subunit SecA [K03070; EC 7.4.2.8]
  ftsY (K5K99_01080): signal recognition particle-docking protein FtsY [K03110]
  ffh (K5K99_10645): signal recognition particle protein [K03106; EC 3.6.5.4]
